Glycine biosynthesis in Ornithinimicrobium ciconiae

Class: Amino-acid biosynthesis. Proteins placed by automatic annotation (unreviewed entries).

Sub-pathway: glycine from L-serine
Step 1 of 1: glycine hydroxymethyltransferase (EC 2.1.2.1). Genes: glyA (FNH13_16150, A0A516GDV4)
  (6R)-5,10-methylene-5,6,7,8-tetrahydrofolate + glycine + H2O = (6S)-5,6,7,8-tetrahydrofolate + L-serine [RHEA:15481]
